L-tryptophan degradation via kynurenine pathway in Streptomyces dangxiongensis

Class: Amino-acid degradation. Proteins placed by automatic annotation (unreviewed entries).

Sub-pathway: L-kynurenine from L-tryptophan
Step 1 of 2: tryptophan 2,3-dioxygenase (EC 1.13.11.11). Genes: kynA (D9753_16570, A0A3G2JD56)
  L-tryptophan + O2 = N-formyl-L-kynurenine [RHEA:24536]
